A KEGG organism pathway
Organism: Aristaeella hokkaidonensis (Prokaryotes > Bacteria > Clostridia > Aristaeella)
Projected from a reference pathway through KEGG orthologs, so not all of it need apply to this organism.
Only part of this genome's gene assignments is listed here.

Reaction sequence 1
1) Tetrahydrofolate <=> 5,10-Methylenetetrahydrofolate. 5,10-Methylenetetrahydrofolate + Glycine + H2O <=> Tetrahydrofolate + L-Serine (R00945, EC 2.1.2.1). Catalysed by glycine hydroxymethyltransferase: JYE49_13880.
2) 5,10-Methylenetetrahydrofolate <=> 5,10-Methenyltetrahydrofolate. 5,10-Methylenetetrahydrofolate + NADP+ <=> 5,10-Methenyltetrahydrofolate + NADPH (R01220, EC 1.5.1.5). Catalysed by methylenetetrahydrofolate dehydrogenase (NADP+) / methenyltetrahydrofolate cyclohydrolase: folD (JYE49_05970).
3) 5,10-Methenyltetrahydrofolate <=> 10-Formyltetrahydrofolate. 5,10-Methenyltetrahydrofolate + H2O <=> 10-Formyltetrahydrofolate + H+ (R01655, EC 3.5.4.9). Catalysed by methylenetetrahydrofolate dehydrogenase (NADP+) / methenyltetrahydrofolate cyclohydrolase: folD.
4) 10-Formyltetrahydrofolate <=> Tetrahydrofolate. Tetrahydrofolate + Formate + ATP <=> ADP + Orthophosphate + 10-Formyltetrahydrofolate (R00943, EC 6.3.4.3). Catalysed by formate--tetrahydrofolate ligase: JYE49_12125.

Further reactions
  L-Methionine => S-Adenosyl-L-methionine. Orthophosphate + Diphosphate + S-Adenosyl-L-methionine <=> ATP + L-Methionine + H2O (R00177, EC 2.5.1.6). Catalysed by S-adenosylmethionine synthetase: JYE49_13040.
  5-Methyltetrahydrofolate <=> Tetrahydrofolate. 5-Methyltetrahydrofolate + L-Homocysteine <=> Tetrahydrofolate + L-Methionine (R00946, EC 2.1.1.13). Catalysed by 5-methyltetrahydrofolate--homocysteine methyltransferase: JYE49_14090.
  5,10-Methylenetetrahydrofolate <=> Tetrahydrofolate. 5,10-Methylenetetrahydrofolate + dUMP + NADPH + H+ <=> Tetrahydrofolate + dTMP + NADP+ (R06613, EC 2.1.1.148). Catalysed by thymidylate synthase (FAD): JYE49_04520.
  5,10-Methylenetetrahydrofolate => 5-Methyltetrahydrofolate. 5-Methyltetrahydrofolate + NAD+ <=> 5,10-Methylenetetrahydrofolate + NADH + H+ (R07168, EC 1.5.1.54). Catalysed by methylenetetrahydrofolate reductase (NADH): metF (JYE49_14080).
  Folinic acid => 5,10-Methenyltetrahydrofolate. ATP + Folinic acid + H+ <=> ADP + Orthophosphate + 5,10-Methenyltetrahydrofolate (R02301, EC 6.3.3.2). Catalysed by 5-formyltetrahydrofolate cyclo-ligase: JYE49_13585.
  5,10-Methenyltetrahydrofolate => Tetrahydrofolate. 5'-Phosphoribosylglycinamide + 5,10-Methenyltetrahydrofolate + H2O <=> 5'-Phosphoribosyl-N-formylglycinamide + Tetrahydrofolate (R04326, EC 2.1.2.2). Catalysed by phosphoribosylglycinamide formyltransferase 1: JYE49_12150.
  10-Formyltetrahydrofolate <=> Tetrahydrofolate. 10-Formyltetrahydrofolate + 5'-Phosphoribosylglycinamide <=> Tetrahydrofolate + 5'-Phosphoribosyl-N-formylglycinamide (R04325, EC 2.1.2.2). Catalysed by phosphoribosylglycinamide formyltransferase 1: JYE49_12150.
  10-Formyltetrahydrofolate <=> Tetrahydrofolate. 10-Formyltetrahydrofolate + 1-(5'-Phosphoribosyl)-5-amino-4-imidazolecarboxamide <=> Tetrahydrofolate + 1-(5'-Phosphoribosyl)-5-formamido-4-imidazolecarboxamide (R04560, EC 2.1.2.3). Catalysed by phosphoribosylaminoimidazolecarboxamide formyltransferase / IMP cyclohydrolase: JYE49_12140.

Name of this pathway: One carbon pool by folate - Aristaeella hokkaidonensis
KEGG pathway ahc00670
Class: Metabolism > Metabolism of cofactors and vitamins

Modules complete in this genome
  C1-unit interconversion, prokaryotes (M00140)
